Transport in Thermogemmatispora onikobensis NBRC 111776
Subsystem of EMBL GEMs Thermogemmatispora onikobensis NBRC 111776, a genome-scale metabolic model of Thermogemmatispora onikobensis NBRC 111776. It holds 63 reactions and 65 genes.
The model file names no subsystems; reactions are grouped by the subsystem or pathway that their identifiers have in BiGG, VMH, KEGG or MetaCyc, so a group may be only a fragment of its pathway.

reaction | equation | compartment | EC | gene rule | PMID
2  hydroxymethyl phenol transport inout via proton symport | H+ [extracellular space] + 2 Hydroxymethyl phenol [extracellular space] <=> H+ [cytosol] + 2 Hydroxymethyl phenol [cytosol] | several | - | - | -
4 aminobenzoate extracellular to cytosol | 4-Aminobenzoate [extracellular space] <=> 4-Aminobenzoate [cytosol] | several | - | - | -
N-Acetyl-D-glucosamine transport via PEP:Pyr PTS | Phosphoenolpyruvate [cytosol] + N-Acetyl-D-glucosamine [extracellular space] => N-Acetyl-D-glucosamine 6-phosphate [cytosol] + Pyruvate [cytosol] | several | - | (WP_052890245.1 and WP_084658481.1 and WP_084659150.1) or (WP_069804048.1 and WP_084658481.1 and WP_084659150.1) | -
Adenosine transport in via proton symport | Adenosine [extracellular space] + H+ [extracellular space] => Adenosine [cytosol] + H+ [cytosol] | several | - | WP_069805223.1 | -
Agmatine/putrescine antiporter (periplasm) | Putrescine [cytosol] + Agmatine [periplasm] <=> Agmatine [cytosol] + Putrescine [periplasm] | several | - | WP_069805516.1 | -
L-alanine transport via ABC system | ATP [cytosol] + H2O [cytosol] + L-Alanine [extracellular space] => ADP [cytosol] + L-Alanine [cytosol] + H+ [cytosol] + Phosphate [cytosol] | several | - | WP_069804180.1 and WP_069804181.1 and WP_069804945.1 and WP_069806166.1 and WP_084658967.1 | -
L-arabinose transport via ABC system | ATP [cytosol] + H2O [cytosol] + L-Arabinose [extracellular space] => ADP [cytosol] + L-Arabinose [cytosol] + H+ [cytosol] + Phosphate [cytosol] | several | 3.6.3.17 | WP_084657803.1 and WP_084657804.1 and WP_084658684.1 | -
R R  butanediol transport | R R 2 3 Butanediol [cytosol] <=> R R 2 3 Butanediol [extracellular space] | several | - | - | -
Calcium transport inout via proton antiporter | Calcium [cytosol] + H+ [extracellular space] <=> H+ [cytosol] + Calcium [extracellular space] | several | - | WP_084658427.1 | -
Cadmium transport out via ABC system | ATP [cytosol] + Cadmium [cytosol] + H2O [cytosol] => ADP [cytosol] + H+ [cytosol] + Phosphate [cytosol] + Cadmium [extracellular space] | several | 3.6.3.46 | WP_069805018.1 | -
Oligo-cellulose (6) transport via ABC system | ATP [cytosol] + H2O [cytosol] + Cellulose (n=6 repeating units) [extracellular space] => ADP [cytosol] + H+ [cytosol] + Phosphate [cytosol] + Cellulose (n=6 repeating units) [cytosol] | several | - | - | -
Cellobiose transport via PEP:Pyr PTS | Phosphoenolpyruvate [cytosol] + Cellobiose [extracellular space] => Pyruvate [periplasm] + 6pgg c [cytosol] | several | - | WP_069805467.1 | -
Chloride transport via proton antiport (2:1) (periplasm) | H+ [cytosol] + 2 Chloride [extracellular space] <=> 2 Chloride [cytosol] + H+ [extracellular space] | several | - | - | -
Cytosine transport in via proton symport | Cytosine [extracellular space] + H+ [extracellular space] => Cytosine [cytosol] + H+ [cytosol] | several | - | WP_069805223.1 or WP_084657808.1 | -
Copper export via ATPase | ATP [cytosol] + Cu2+ [cytosol] + H2O [cytosol] => ADP [cytosol] + H+ [cytosol] + Phosphate [cytosol] + Cu2+ [extracellular space] | several | 3.6.3.4 | WP_069803081.1 or WP_069805146.1 | -
D-alanine transport via proton symport | D-Alanine [extracellular space] + H+ [extracellular space] <=> D-Alanine [cytosol] + H+ [cytosol] | several | - | WP_069804110.1 | -
Dipeptide transport via ABC system  cgly | ATP [cytosol] + H2O [cytosol] + Cys-Gly [extracellular space] => ADP [cytosol] + Cys-Gly [cytosol] + H+ [cytosol] + Phosphate [cytosol] | several | - | WP_069805125.1 and WP_069805127.1 and WP_069805128.1 and WP_084658395.1 | -
D-serine transport via proton symport | H+ [extracellular space] + D-Serine [extracellular space] <=> H+ [cytosol] + D-Serine [cytosol] | several | - | WP_069804110.1 | -
Iron (II) transport via ABC system | ATP [cytosol] + H2O [cytosol] + Fe2+ [extracellular space] => ADP [cytosol] + Fe2+ [cytosol] + H+ [cytosol] + Phosphate [cytosol] | several | - | WP_069805862.1 | -
D-fructose transport via PEP:Pyr PTS | Phosphoenolpyruvate [cytosol] + D-Fructose [extracellular space] => D-Fructose 1-phosphate [cytosol] + Pyruvate [cytosol] | several | - | (WP_069801673.1 and WP_069801677.1) or (WP_052890245.1 and WP_069801677.1 and WP_069805951.1 and WP_084659150.1) | -
D galactose transport in via proton symport | D-Galactose [extracellular space] + H+ [extracellular space] => D-Galactose [cytosol] + H+ [cytosol] | several | - | WP_084659186.1 | -
Galactitol transport via PEP:Pyr PTS | Phosphoenolpyruvate [cytosol] + Galactitol [extracellular space] => Galactitol 1-phosphate [cytosol] + Pyruvate [cytosol] | several | - | - | -
D-galacturonate transport via proton symport, reversible | D-Galacturonate [extracellular space] + H+ [extracellular space] <=> D-Galacturonate [cytosol] + H+ [cytosol] | several | - | WP_084657853.1 | -
D-glucose transport via ABC system | ATP [cytosol] + H2O [cytosol] + D-Glucose [extracellular space] => ADP [cytosol] + D-Glucose [cytosol] + H+ [cytosol] + Phosphate [cytosol] | several | 3.6.3.17 | WP_069806124.1 and WP_084657938.1 and WP_084657939.1 | -
D-glucuronate transport via proton symport, reversible | D-Glucuronate [extracellular space] + H+ [extracellular space] <=> D-Glucuronate [cytosol] + H+ [cytosol] | several | - | WP_084657853.1 | -
L-glutamate transport via ABC system | ATP [cytosol] + H2O [cytosol] + L-Glutamate [extracellular space] => ADP [cytosol] + L-Glutamate [cytosol] + H+ [cytosol] + Phosphate [cytosol] | several | 3.6.3.21 | WP_069805802.1 and WP_069805820.1 | -
Hexanesulfonate transport via ABC system | ATP [cytosol] + H2O [cytosol] + Hexanesulfonate [extracellular space] => ADP [cytosol] + H+ [cytosol] + Phosphate [cytosol] + Hexanesulfonate [cytosol] | several | - | - | -
Hydroquinone transport inout via proton symport | H+ [extracellular space] + Hydroquinone [extracellular space] <=> H+ [cytosol] + Hydroquinone [cytosol] | several | - | - | -
L-isoleucine transport via ABC system | ATP [cytosol] + H2O [cytosol] + L-Isoleucine [extracellular space] => ADP [cytosol] + H+ [cytosol] + L-Isoleucine [cytosol] + Phosphate [cytosol] | several | - | WP_069804180.1 and WP_069804181.1 and WP_069804945.1 and WP_069806166.1 and WP_084658967.1 | -
Inosine transport in via proton symport | H+ [extracellular space] + Inosine [extracellular space] => H+ [cytosol] + Inosine [cytosol] | several | - | WP_069805223.1 | -
Inositol transport in via proton symport | H+ [extracellular space] + Myo-Inositol [extracellular space] <=> H+ [cytosol] + Myo-Inositol [cytosol] | several | - | - | -
L-leucine transport via ABC system | ATP [cytosol] + H2O [cytosol] + L-Leucine [extracellular space] => ADP [cytosol] + H+ [cytosol] + L-Leucine [cytosol] + Phosphate [cytosol] | several | - | WP_069804180.1 and WP_069804181.1 and WP_069804945.1 and WP_069806166.1 and WP_084658967.1 | -
L lysine transport out via proton antiport reversible | L-Lysine [cytosol] + H+ [extracellular space] => H+ [cytosol] + L-Lysine [extracellular space] | several | - | WP_084658179.1 | -
Maltose transport via ABC system | ATP [cytosol] + H2O [cytosol] + Maltose [extracellular space] => ADP [cytosol] + H+ [cytosol] + Maltose [cytosol] + Phosphate [cytosol] | several | 3.6.3.19 | (WP_069802000.1 and WP_084657900.1 and WP_084657939.1) or (WP_069806124.1 and WP_084657938.1 and WP_084657939.1) | -
MALTHPabc | ATP [cytosol] + H2O [cytosol] + Maltoheptaose [extracellular space] => ADP [cytosol] + H+ [cytosol] + Maltoheptaose [cytosol] + Phosphate [cytosol] | several | - | WP_069806124.1 and WP_084657938.1 and WP_084657939.1 | -
Melibiose transport via ABC system (import) | ATP [cytosol] + H2O [cytosol] + Melibiose [extracellular space] => ADP [cytosol] + H+ [cytosol] + Melibiose [cytosol] + Phosphate [cytosol] | several | - | - | -
Magnesium transport via ABC system | ATP [cytosol] + H2O [cytosol] + Magnesium [extracellular space] => ADP [cytosol] + H+ [cytosol] + Magnesium [cytosol] + Phosphate [cytosol] | several | 3.6.3.2 | WP_084657918.1 | -
Magnesium transport in/out via permease (no H+) | Magnesium [extracellular space] => Magnesium [cytosol] | several | - | WP_069804730.1 or WP_069805754.1 or WP_084659074.1 | -
Manganese transport in via proton symport | H+ [extracellular space] + Mn2+ [extracellular space] => H+ [cytosol] + Mn2+ [cytosol] | several | - | WP_084657874.1 or WP_084659110.1 | -
Molybdate transport via ABC system | ATP [cytosol] + H2O [cytosol] + Molybdate [extracellular space] => ADP [cytosol] + H+ [cytosol] + Molybdate [cytosol] + Phosphate [cytosol] | several | 3.6.3.29 | - | -
Methanesulfonate transport via ABC system | ATP [cytosol] + H2O [cytosol] + Methanesulfonate [extracellular space] => ADP [cytosol] + H+ [cytosol] + Methanesulfonate [cytosol] + Phosphate [cytosol] | several | - | - | -
Ammonia ireversible transport (periplasm) | H+ [periplasm] + Ammonium [periplasm] => H+ [cytosol] + Ammonium [cytosol] | several | - | WP_084658349.1 | -
Nitrate transport in via proton symport | H+ [extracellular space] + Nitrate [extracellular space] => H+ [cytosol] + Nitrate [cytosol] | several | - | WP_069806270.1 | -
Octadecanoate transport via proton symport | H+ [periplasm] + Octadecanoate (n-C18:0) [periplasm] => H+ [cytosol] + Octadecanoate (n-C18:0) [cytosol] | several | - | - | -
PACt2r | H+ [extracellular space] + Phenylacetic acid [extracellular space] <=> H+ [cytosol] + Phenylacetic acid [cytosol] | several | - | - | -
Pdima translocase | Phthiocerol dimycocerosate A (Mtb) [cytosol] => Phthiocerol dimycocerosate A (Mtb) [extracellular space] | several | - | - | -
Phosphate transport via ABC system | ATP [cytosol] + H2O [cytosol] + Phosphate [extracellular space] => ADP [cytosol] + H+ [cytosol] + 2 Phosphate [cytosol] | several | 3.6.3.27 | WP_069801570.1 or WP_084657838.1 | -
Phosphate transport in/out via three Na+ symporter | 3 Sodium [extracellular space] + Phosphate [extracellular space] => 3 Sodium [cytosol] + Phosphate [cytosol] | several | - | WP_069803067.1 | -
O Phospho L serine transport in via proton symport | H+ [extracellular space] + O-Phospho-L-serine [extracellular space] <=> H+ [cytosol] + O-Phospho-L-serine [cytosol] | several | - | - | -
D-ribose transport via ABC system | ATP [cytosol] + H2O [cytosol] + D-Ribose [extracellular space] => ADP [cytosol] + H+ [cytosol] + Phosphate [cytosol] + D-Ribose [cytosol] | several | 3.6.3.17 | WP_069806124.1 and WP_084657938.1 and WP_084657939.1 | -
Salicin transport via PEP:Pyr PTS | Phosphoenolpyruvate [cytosol] + Salicin [extracellular space] => Pyruvate [cytosol] + Salicin 6-phosphate [cytosol] | several | - | - | -
L serine reversible transport via proton symport | H+ [extracellular space] + L-Serine [extracellular space] <=> H+ [cytosol] + L-Serine [cytosol] | several | - | WP_069804110.1 | -
Sulfate transport in via proton symport | H+ [extracellular space] + Sulfate [extracellular space] => H+ [cytosol] + Sulfate [cytosol] | several | - | WP_069806010.1 | -
Sulfur diffusion | Sulfur [extracellular space] <=> Sulfur [cytosol] | several | - | none (spontaneous) | -
Taurine transport via ABC system | ATP [cytosol] + H2O [cytosol] + Taurine [extracellular space] => ADP [cytosol] + H+ [cytosol] + Phosphate [cytosol] + Taurine [cytosol] | several | 3.6.3.36 | - | -
Trehalose  transport via ABC system | ATP [cytosol] + H2O [cytosol] + Trehalose [extracellular space] => ADP [cytosol] + H+ [cytosol] + Phosphate [cytosol] + Trehalose [cytosol] | several | - | WP_069806124.1 and WP_084657938.1 and WP_084657939.1 | -
Uracil transport in via proton symport | H+ [extracellular space] + Uracil [extracellular space] => H+ [cytosol] + Uracil [cytosol] | several | - | WP_069801175.1 | -
L-valine transport via ABC system | ATP [cytosol] + H2O [cytosol] + L-Valine [extracellular space] => ADP [cytosol] + H+ [cytosol] + Phosphate [cytosol] + L-Valine [cytosol] | several | - | WP_069804180.1 and WP_069804181.1 and WP_069804945.1 and WP_069806166.1 and WP_084658967.1 | -
D-xylose transport via ABC system | ATP [cytosol] + H2O [cytosol] + D-Xylose [extracellular space] => ADP [cytosol] + H+ [cytosol] + Phosphate [cytosol] + D-Xylose [cytosol] | several | - | (WP_069805367.1 and WP_069805396.1 and WP_069805472.1) or (WP_069805468.1 and WP_069805469.1 and WP_084659047.1) or (WP_069806124.1 and WP_084657938.1 and WP_084657939.1) | -
D-xylose transport in via proton symport | H+ [extracellular space] + D-Xylose [extracellular space] => H+ [cytosol] + D-Xylose [cytosol] | several | - | WP_069803996.1 or WP_084658369.1 | -
Zinc transport via ABC system | ATP [cytosol] + H2O [cytosol] + Zinc [extracellular space] => ADP [cytosol] + H+ [cytosol] + Phosphate [cytosol] + Zinc [cytosol] | several | 3.6.3.5 | - | -
Cobalt transport via ABC system | ATP [cytosol] + H2O [cytosol] + Co2+ [extracellular space] => ADP [cytosol] + Co2+ [cytosol] + H+ [cytosol] + Phosphate [cytosol] | several | - | (WP_069803383.1 and WP_084658140.1) or (WP_069803417.1 and WP_069803418.1 and WP_069803419.1) | -
Cobalt (Co+2) transport via diffusion (extracellular to cytoplasm) | Co2+ [cytosol] <=> Co2+ [extracellular space] | several | - | WP_069805754.1 | -

Genes: WP_052890245.1, WP_084658481.1, WP_084659150.1, WP_069804048.1, WP_069805223.1, WP_069805516.1, WP_069804180.1, WP_069804181.1, WP_069804945.1, WP_069806166.1, WP_084658967.1, WP_084657803.1, WP_084657804.1, WP_084658684.1, WP_084658427.1, WP_069805018.1, WP_069805467.1, WP_069803383.1, WP_084658140.1, WP_069803417.1, WP_069803418.1, WP_069803419.1, WP_069805754.1, WP_084657808.1, WP_069803081.1, WP_069805146.1, WP_069804110.1, WP_069805125.1, WP_069805127.1, WP_069805128.1, WP_084658395.1, WP_069805862.1, WP_069801673.1, WP_069801677.1, WP_069805951.1, WP_084659186.1, WP_084657853.1, WP_069806124.1, WP_084657938.1, WP_084657939.1, WP_069805802.1, WP_069805820.1, WP_084658179.1, WP_069802000.1, WP_084657900.1, WP_084657918.1, WP_069804730.1, WP_084659074.1, WP_084657874.1, WP_084659110.1, WP_084658349.1, WP_069806270.1, WP_069801570.1, WP_084657838.1, WP_069803067.1, WP_069806010.1, WP_069801175.1, WP_069805367.1, WP_069805396.1, WP_069805472.1, WP_069805468.1, WP_069805469.1, WP_084659047.1, WP_069803996.1, WP_084658369.1